# Terpenoid backbone biosynthesis - Antechinus flavipes (yellow-footed antechinus)
KEGG pathway afz00900
Organism: Antechinus flavipes (yellow-footed antechinus) (Eukaryotes > Animals > Mammals > other Metatheria)
Projected from a reference pathway through KEGG orthologs, so not all of it need apply to this organism.
Class: Metabolism > Metabolism of terpenoids and polyketides

[C5 isoprenoid biosynthesis, mevalonate pathway (module M00095, complete in this genome)]
Step 1: Acetyl-CoA <=> Acetoacetyl-CoA. 2 Acetyl-CoA <=> CoA + Acetoacetyl-CoA (R00238, EC 2.3.1.9). Catalysed by acetyl-CoA C-acetyltransferase: ACAT1 (127554956), ACAT2 (127562380).
Step 2: Acetoacetyl-CoA + Acetyl-CoA => (S)-3-Hydroxy-3-methylglutaryl-CoA. (S)-3-Hydroxy-3-methylglutaryl-CoA + CoA <=> Acetyl-CoA + H2O + Acetoacetyl-CoA (R01978, EC 2.3.3.10). Catalysed by hydroxymethylglutaryl-CoA synthase: HMGCS1 (127556972), HMGCS2 (127559193).
Step 3: (S)-3-Hydroxy-3-methylglutaryl-CoA => (R)-Mevalonate. (R)-Mevalonate + CoA + 2 NADP+ <=> (S)-3-Hydroxy-3-methylglutaryl-CoA + 2 NADPH + 2 H+ (R02082, EC 1.1.1.34). Catalysed by hydroxymethylglutaryl-CoA reductase (NADPH): HMGCR (127558817).
Step 4: (R)-Mevalonate => (R)-5-Phosphomevalonate. ATP + (R)-Mevalonate <=> ADP + (R)-5-Phosphomevalonate (R02245, EC 2.7.1.36). Catalysed by mevalonate kinase: MVK (127545600).
Step 5: (R)-5-Phosphomevalonate => (R)-5-Diphosphomevalonate. ATP + (R)-5-Phosphomevalonate <=> ADP + (R)-5-Diphosphomevalonate (R03245, EC 2.7.4.2). Catalysed by phosphomevalonate kinase: PMVK (127559848).
Step 6: (R)-5-Diphosphomevalonate => Isopentenyl diphosphate. ATP + (R)-5-Diphosphomevalonate <=> ADP + Orthophosphate + Isopentenyl diphosphate + CO2 (R01121, EC 4.1.1.33). Catalysed by diphosphomevalonate decarboxylase: MVD (127547796).
Step 7: Isopentenyl diphosphate <=> Dimethylallyl diphosphate (R01123, EC 5.3.3.2). Catalysed by isopentenyl-diphosphate Delta-isomerase: IDI1 (127564391).

[C10-C20 isoprenoid biosynthesis, non-plant eukaryotes (module M00367, complete in this genome)]
Step 1: Dimethylallyl diphosphate + Isopentenyl diphosphate => Geranyl diphosphate. Dimethylallyl diphosphate + Isopentenyl diphosphate <=> Diphosphate + Geranyl diphosphate (R01658, EC 2.5.1.1). Catalysed by farnesyl diphosphate synthase: FDPS (127559814); geranylgeranyl diphosphate synthase, type III: GGPS1 (127559641).
Step 2: Geranyl diphosphate + Isopentenyl diphosphate => trans,trans-Farnesyl diphosphate. Geranyl diphosphate + Isopentenyl diphosphate <=> Diphosphate + trans,trans-Farnesyl diphosphate (R02003, EC 2.5.1.10). Catalysed by farnesyl diphosphate synthase: FDPS; geranylgeranyl diphosphate synthase, type III: GGPS1.
Step 3: trans,trans-Farnesyl diphosphate + Isopentenyl diphosphate => Geranylgeranyl diphosphate. trans,trans-Farnesyl diphosphate + Isopentenyl diphosphate <=> Diphosphate + Geranylgeranyl diphosphate (R02061, EC 2.5.1.29). Catalysed by geranylgeranyl diphosphate synthase, type III: GGPS1.

[Further reactions]
  trans,trans-Farnesyl diphosphate => ditrans,polycis-Polyprenyl diphosphate. trans,trans-Farnesyl diphosphate + n Isopentenyl diphosphate <=> ditrans,polycis-Polyprenyl diphosphate + n Diphosphate (R05556, EC 2.5.1.87). Catalysed by ditrans,polycis-polyprenyl diphosphate synthase: DHDDS (127555648); dehydrodolichyl diphosphate syntase complex subunit NUS1: NUS1 (127562145).
  trans,trans-Farnesyl diphosphate => all-trans-Decaprenyl diphosphate. trans,trans-Farnesyl diphosphate + 7 Isopentenyl diphosphate <=> all-trans-Decaprenyl diphosphate + 7 Diphosphate (R09249, EC 2.5.1.91). Catalysed by decaprenyl-diphosphate synthase subunit 1: PDSS1 (127564474); decaprenyl-diphosphate synthase subunit 2: PDSS2 (127562054).
  trans,trans-Farnesyl diphosphate => S-Farnesyl protein. trans,trans-Farnesyl diphosphate + Protein-cysteine <=> S-Farnesyl protein + Diphosphate (R09844, EC 2.5.1.58). Catalysed by protein farnesyltransferase subunit beta: FNTB (127549627); protein farnesyltransferase/geranylgeranyltransferase type-1 subunit alpha: FNTA (127548286).
  S-Farnesyl protein => Protein C-terminal S-farnesyl-L-cysteine. S-Farnesyl protein + H2O <=> Protein C-terminal S-farnesyl-L-cysteine + Peptide (R09845, EC 3.4.24.84). Catalysed by STE24 endopeptidase: ZMPSTE24 (127555475); intramembrane prenyl-peptidase: RCE1 (127541893).
  Protein C-terminal S-farnesyl-L-cysteine => Protein C-terminal S-farnesyl-L-cysteine methyl ester. S-Adenosyl-L-methionine + Protein C-terminal S-farnesyl-L-cysteine <=> S-Adenosyl-L-homocysteine + Protein C-terminal S-farnesyl-L-cysteine methyl ester (R04496, EC 2.1.1.100). Catalysed by protein-S-isoprenylcysteine O-methyltransferase: ICMT (127555942).
  Farnesylcysteine => 2-trans,6-trans-Farnesal. Farnesylcysteine + Oxygen + H2O <=> 2-trans,6-trans-Farnesal + L-Cysteine + Hydrogen peroxide (R09562, EC 1.8.3.5, 1.8.3.6). Catalysed by prenylcysteine oxidase / farnesylcysteine lyase: PCYOX1 (127548194).

[Modules complete in this genome]
  C10-C20 isoprenoid biosynthesis, non-plant eukaryotes (M00367)
  C5 isoprenoid biosynthesis, mevalonate pathway (M00095)
